AGORA2 Victivallis vadensis DSM 14823: Vitamin B2 metabolism
Organism: Victivallis vadensis DSM 14823
9 reactions and 6 genes.

1. 3,4-Dihydroxy-2-butanone-4-phosphate synthase, EC 4.1.99.12
   D-ribulose 5-phosphate(2-) => 3,4-dihydroxy-2-butanone 4-phosphate + Formate + H+  (cytosol)
   Genes: (Victivallis_vadensis_DSM_14823__.RAST.CDS.198 or Victivallis_vadensis_DSM_14823__.RAST.CDS.605) and (Victivallis_vadensis_DSM_14823__.RAST.CDS.198 or Victivallis_vadensis_DSM_14823__.RAST.CDS.605)

2. riboflavin synthase, EC 2.5.1.9
   4-(1-D-Ribitylamino)-5-aminouracil + 3,4-dihydroxy-2-butanone 4-phosphate => 6,7-Dimethyl-8-(1-D-ribityl)lumazine + 2 H2O + phosphate  (cytosol)
   Genes: Victivallis_vadensis_DSM_14823__.RAST.CDS.2056

3. riboflavin synthase, EC 2.5.1.9
   2 6,7-Dimethyl-8-(1-D-ribityl)lumazine => 4-(1-D-Ribitylamino)-5-aminouracil + Riboflavin  (cytosol)
   Genes: Victivallis_vadensis_DSM_14823__.RAST.CDS.2052

4. Riboflavin Kinase, EC 2.7.1.26
   ATP + Riboflavin => ADP + FMN + H+  (cytosol)
   Genes: Victivallis_vadensis_DSM_14823__.RAST.CDS.2304 and Victivallis_vadensis_DSM_14823__.RAST.CDS.2304

5. FMN Adenylyltransferase, EC 2.7.7.2
   ATP + FMN + H+ => FAD + Diphosphate  (cytosol)
   Genes: Victivallis_vadensis_DSM_14823__.RAST.CDS.2304 and Victivallis_vadensis_DSM_14823__.RAST.CDS.2304

6. GTP cyclohydrolase II, EC 3.5.4.25
   GTP + 3 H2O => 2,5-Diamino-6-hydroxy-4-(5-phosphoribosylamino)-pyrimidine + Formate + 2 H+ + Diphosphate  (cytosol)
   Genes: Victivallis_vadensis_DSM_14823__.RAST.CDS.605 or Victivallis_vadensis_DSM_14823__.RAST.CDS.198

7. diaminohydroxyphosphoribosylaminopyrimidine deaminase, EC 3.5.4.26
   2,5-Diamino-6-hydroxy-4-(5-phosphoribosylamino)-pyrimidine + H2O + H+ => 5-Amino-6-(5-phosphoribosylamino)uracil + Ammonium  (cytosol)
   Genes: Victivallis_vadensis_DSM_14823__.RAST.CDS.2053 and Victivallis_vadensis_DSM_14823__.RAST.CDS.2053

8. 5-amino-6-(5-phosphoribosylamino)uracil reductase, EC 1.1.1.193
   5-Amino-6-(5-phosphoribosylamino)uracil + H+ + NADPH => 5-Amino-6-(5-phosphoribitylamino)uracil + NADP+  (cytosol)
   Genes: Victivallis_vadensis_DSM_14823__.RAST.CDS.2053

9. pyrimidine phosphatase, EC 3.1.3.-
   5-Amino-6-(5-phosphoribitylamino)uracil + H2O => 4-(1-D-Ribitylamino)-5-aminouracil + phosphate  (cytosol)

Genes: Victivallis_vadensis_DSM_14823__.RAST.CDS.2053, Victivallis_vadensis_DSM_14823__.RAST.CDS.198, Victivallis_vadensis_DSM_14823__.RAST.CDS.605, Victivallis_vadensis_DSM_14823__.RAST.CDS.2304, Victivallis_vadensis_DSM_14823__.RAST.CDS.2056, Victivallis_vadensis_DSM_14823__.RAST.CDS.2052